A KEGG organism pathway
Organism: Microbacterium jiangjiandongii (Prokaryotes > Bacteria > Actinomycetota > Microbacterium)
Projected from a reference pathway through KEGG orthologs, so not all of it need apply to this organism.
Only part of this genome's gene assignments is listed here.

[Reactions]
4-Chlorocatechol => 5-Chloro-2-hydroxymuconic semialdehyde. 4-Chlorocatechol + Oxygen <=> 5-Chloro-2-hydroxymuconic semialdehyde (R05406, EC 1.13.11.2). Catalysed by catechol 2,3-dioxygenase: QNO14_05460.

This pathway is Chlorocyclohexane and chlorobenzene degradation - Microbacterium jiangjiandongii.
KEGG pathway mji00361
Class: Metabolism > Xenobiotics biodegradation and metabolism
